L-histidine biosynthesis in Solibacillus isronensis B3W22

Class: Amino-acid biosynthesis. Proteins placed by automatic annotation (unreviewed entries).

Sub-pathway: L-histidine from 5-phospho-alpha-D-ribose 1-diphosphate
Step 1 of 9: ATP phosphoribosyltransferase (EC 2.4.2.17). Genes: hisG (B857_02255, K1KQV8)
  1-(5-phospho-beta-D-ribosyl)-ATP + diphosphate = 5-phospho-alpha-D-ribose 1-diphosphate + ATP [RHEA:18473]
Step 3 of 9: phosphoribosyl-AMP cyclohydrolase (EC 3.5.4.19); phosphoribosyl-ATP diphosphatase (EC 3.6.1.31). Genes: hisE (B857_02250, K1KQV3)
  1-(5-phospho-beta-D-ribosyl)-5'-AMP + H2O = 1-(5-phospho-beta-D-ribosyl)-5-[(5-phospho-beta-D-ribosylamino)methylideneamino]imidazole-4-carboxamide [RHEA:20049]
  1-(5-phospho-beta-D-ribosyl)-ATP + H2O = 1-(5-phospho-beta-D-ribosyl)-5'-AMP + diphosphate + H(+) [RHEA:22828]
Step 5 of 9: imidazole glycerol-phosphate synthase (EC 4.3.2.10). Genes: hisF (B857_02251, K1KYG2)
  5-[(5-phospho-1-deoxy-D-ribulos-1-ylimino)methylamino]-1-(5-phospho-beta-D-ribosyl)imidazole-4-carboxamide + L-glutamine = D-erythro-1-(imidazol-4-yl)glycerol 3-phosphate + 5-amino-1-(5-phospho-beta-D-ribosyl)imidazole-4-carboxamide + L-glutamate + H(+) [RHEA:24793]
Step 5 of 9: imidazole glycerol-phosphate synthase (EC 4.3.2.10); glutaminase (EC 3.5.1.2). Genes: hisH1 (B857_02252, K1L2N2)
  5-[(5-phospho-1-deoxy-D-ribulos-1-ylimino)methylamino]-1-(5-phospho-beta-D-ribosyl)imidazole-4-carboxamide + L-glutamine = D-erythro-1-(imidazol-4-yl)glycerol 3-phosphate + 5-amino-1-(5-phospho-beta-D-ribosyl)imidazole-4-carboxamide + L-glutamate + H(+) [RHEA:24793]
  L-glutamine + H2O = L-glutamate + NH4(+) [RHEA:15889]
Step 6 of 9: imidazoleglycerol-phosphate dehydratase (EC 4.2.1.19). Genes: hisB (B857_02253, K1LKN4)
  D-erythro-1-(imidazol-4-yl)glycerol 3-phosphate = 3-(imidazol-4-yl)-2-oxopropyl phosphate + H2O [RHEA:11040]
Step 7 of 9: histidinol-phosphate transaminase (EC 2.6.1.9). Genes: hisC (B857_01247, K1KPA6)
  L-histidinol phosphate + 2-oxoglutarate = 3-(imidazol-4-yl)-2-oxopropyl phosphate + L-glutamate [RHEA:23744]
Step 8 of 9: histidinol-phosphatase (EC 3.1.3.15). Genes: hisK (B857_03090, K1L0B6)
  L-histidinol phosphate + H2O = L-histidinol + phosphate [RHEA:14465]
Step 9 of 9: histidinol dehydrogenase (EC 1.1.1.23). Genes: hisD (B857_02254, K1KL51)
  L-histidinol + 2 NAD(+) + H2O = L-histidine + 2 NADH + 3 H(+) [RHEA:20641]

Not placed at a step:
Other members. Genes: hisZ (B857_02256, K1KYG7)
